MapMan bin: Lipid metabolism > phytosterol biosynthesis > phytosterol C4-demethylation complex > methylsterol monooxygenase component SMO2
Species: Lotus japonicus
Database: MapMan bin assignment (PLAZA 5.0)
Identifier: 5.5.2.2
Parent bin: Lipid metabolism > phytosterol biosynthesis > phytosterol C4-demethylation complex

Genes assigned to this bin (1):
- Lj2g0001704
